Lysine biosynthesis in Sediminibacterium TEGAF015

Genome GCF_025997995.1 (Bacteroidota); 11 of 12 orthologous groups present.

- MetL1, Aspartate kinase (COG0527; EC 2.7.2.4): TEGAF0_RS01495 (WP_264899477.1, 419 aa), TEGAF0_RS05660 (WP_264900756.1, 439 aa), TEGAF0_RS08695 (WP_264897784.1, 812 aa)
- Asd, Aspartate-semialdehyde dehydrogenase (COG0136; EC 1.2.1.11): TEGAF0_RS11265 (WP_264901235.1, 329 aa)
- DapA, 4-hydroxy-tetrahydrodipicolinate synthase (COG0329; EC 4.3.3.7): TEGAF0_RS05290 (WP_264900657.1, 295 aa), TEGAF0_RS10025 (WP_264898043.1, 307 aa), TEGAF0_RS12680 (WP_264898763.1, 312 aa)
- DapB, 4-hydroxy-tetrahydrodipicolinate reductase (COG0289; EC 1.17.1.8): TEGAF0_RS04575 (WP_264900430.1, 240 aa)
- DapD, Tetrahydrodipicolinate N-succinyltransferase (COG2171; EC 2.3.1.117): TEGAF0_RS04915 (WP_264900537.1, 269 aa)
- AbgB, N-acetyldiaminopimelate deacetylase (COG1473; EC 3.5.1.47): TEGAF0_RS02950 (WP_264899927.1, 431 aa), TEGAF0_RS06285 (WP_264900981.1, 392 aa), TEGAF0_RS08680 (WP_264897780.1, 490 aa), TEGAF0_RS09145 (WP_264897871.1, 539 aa)
- DapF, Diaminopimelate epimerase (COG0253; EC 5.1.1.7): TEGAF0_RS01695 (WP_264899544.1, 266 aa)
- LysA, Diaminopimelate decarboxylase (COG0019; EC 4.1.1.20): TEGAF0_RS06325 (WP_264900996.1, 402 aa)
- ARO8, 2-aminoadipate aminotransferase (COG1167; EC 2.6.1.39): TEGAF0_RS12620 (WP_264898745.1, 482 aa)
- LysX, LysW-2-aminoadipate ligase (COG0189; EC 6.3.2.43): TEGAF0_RS04020 (WP_264900266.1, 317 aa), TEGAF0_RS08415 (WP_264897697.1, 306 aa)
- Saccharopine reductase, EC 1.5.1.10 (COG1748): TEGAF0_RS02715 (WP_264899862.1, 431 aa)
Not found in this genome: Lys2b (COG3320)
